Organism: Nicotiana sylvestris
Source: PlantRegMap

Genes with the motif in their promoter (387):
LOC104210199, LOC104210944, LOC104211080, LOC104211107, LOC104211183, LOC104211201, LOC104211244, LOC104211247, LOC104211281, LOC104211565, LOC104211673, LOC104211735, LOC104211743, LOC104211748, LOC104211787, LOC104211788, LOC104211982, LOC104212014, LOC104212075, LOC104212199, LOC104212299, LOC104212324, LOC104212382, LOC104212535, LOC104212621,
LOC104212774, LOC104212941, LOC104213050, LOC104213063, LOC104213128, LOC104213188, LOC104213306, LOC104213319, LOC104213373, LOC104213594, LOC104213609, LOC104213752, LOC104213765, LOC104213795, LOC104214011, LOC104214047, LOC104214162, LOC104214450, LOC104214666, LOC104214736, LOC104214759, LOC104214772, LOC104214808, LOC104215231, LOC104215307,
LOC104215605, LOC104215663, LOC104215947, LOC104216014, LOC104216093, LOC104216138, LOC104216211, LOC104216280, LOC104216322, LOC104216327, LOC104216435, LOC104216442, LOC104216532, LOC104216535, LOC104216544, LOC104216674, LOC104216770, LOC104216795, LOC104216966, LOC104217061, LOC104217069, LOC104217193, LOC104217304, LOC104217442, LOC104217470,
LOC104217481, LOC104217503, LOC104217556, LOC104217690, LOC104217770, LOC104217812, LOC104217938, LOC104217967, LOC104218128, LOC104218165, LOC104218198, LOC104218248, LOC104218264, LOC104218287, LOC104218325, LOC104218467, LOC104219050, LOC104219106, LOC104219107, LOC104219114, LOC104219476, LOC104219484, LOC104219487, LOC104219625, LOC104219650,
LOC104219673, LOC104219760, LOC104219946, LOC104220039, LOC104220245, LOC104220251, LOC104220285, LOC104220390, LOC104220470, LOC104220549, LOC104220586, LOC104220638, LOC104220788, LOC104220882, LOC104221005, LOC104221071, LOC104221196, LOC104221336, LOC104221436, LOC104221620, LOC104221772, LOC104221852, LOC104221948, LOC104221979, LOC104221980,
LOC104222141, LOC104222143, LOC104222146, LOC104222311, LOC104222500, LOC104222684, LOC104223053, LOC104223060, LOC104223410, LOC104223457, LOC104224251, LOC104224386, LOC104224468, LOC104224647, LOC104224715, LOC104224740, LOC104224789, LOC104224802, LOC104225095, LOC104225303, LOC104225428, LOC104225438, LOC104225491, LOC104225515, LOC104225551,
LOC104225670, LOC104225731, LOC104225776, LOC104225786, LOC104225871, LOC104225901, LOC104226009, LOC104226016, LOC104226117, LOC104226269, LOC104226519, LOC104226665, LOC104226681, LOC104226762, LOC104226888, LOC104226971, LOC104227400, LOC104227455, LOC104227517, LOC104227663, LOC104227727, LOC104227789, LOC104227853, LOC104227870, LOC104228166,
LOC104228194, LOC104228220, LOC104228363, LOC104228379, LOC104228414, LOC104228540, LOC104228850, LOC104228946, LOC104228986, LOC104229041, LOC104229080, LOC104229154, LOC104229428, LOC104229693, LOC104230008, LOC104230028, LOC104230050, LOC104230132, LOC104230158, LOC104230398, LOC104230454, LOC104230492, LOC104230810, LOC104230997, LOC104231005,
LOC104231120, LOC104231374, LOC104231440, LOC104231513, LOC104231530, LOC104231704, LOC104231831, LOC104231890, LOC104232074, LOC104232130, LOC104232367, LOC104232512, LOC104232651, LOC104232696, LOC104232713, LOC104232714, LOC104232723, LOC104232940, LOC104233083, LOC104233255, LOC104233280, LOC104233471, LOC104233490, LOC104233552, LOC104233686,
LOC104233763, LOC104233804, LOC104233850, LOC104234033, LOC104234164, LOC104234210, LOC104234404, LOC104234435, LOC104234580, LOC104234638, LOC104234663, LOC104234882, LOC104234971, LOC104235155, LOC104235206, LOC104235279, LOC104235288, LOC104235361, LOC104235622, LOC104235653, LOC104235816, LOC104236016, LOC104236079, LOC104236285, LOC104236328,
LOC104236570, LOC104236575, LOC104236717, LOC104236844, LOC104237094, LOC104237105, LOC104237113, LOC104237153, LOC104237168, LOC104237217, LOC104237322, LOC104237622, LOC104237776, LOC104237802, LOC104237854, LOC104238124, LOC104238536, LOC104238761, LOC104238782, LOC104238899, LOC104238979, LOC104239165, LOC104239282, LOC104239348, LOC104239388,
LOC104239435, LOC104239486, LOC104239670, LOC104239765, LOC104239835, LOC104240171, LOC104240310, LOC104240325, LOC104240407, LOC104240419, LOC104240424, LOC104240551, LOC104240647, LOC104240904, LOC104240955, LOC104240985, LOC104241097, LOC104241136, LOC104241197, LOC104241236, LOC104241376, LOC104241394, LOC104241503, LOC104241654, LOC104241738,
LOC104242209, LOC104242300, LOC104242468, LOC104242715, LOC104242772, LOC104243140, LOC104243300, LOC104243335, LOC104243353, LOC104243363, LOC104243452, LOC104243929, LOC104243988, LOC104243992, LOC104244038, LOC104244106, LOC104244328, LOC104244349, LOC104244436, LOC104244453, LOC104244489, LOC104244749, LOC104244841, LOC104245017, LOC104245243,
LOC104245289, LOC104245545, LOC104245555, LOC104245687, LOC104245715, LOC104245785, LOC104245875, LOC104245955, LOC104245956, LOC104246090, LOC104246115, LOC104246251, LOC104246351, LOC104246354, LOC104246495, LOC104246608, LOC104246628, LOC104246630, LOC104246662, LOC104246994, LOC104247017, LOC104247221, LOC104247227, LOC104247291, LOC104247401,
LOC104247403, LOC104247577, LOC104247661, LOC104247818, LOC104247927, LOC104247961, LOC104248162, LOC104248311, LOC104248330, LOC104248485, LOC104248910, LOC104248942, LOC104248945, LOC104249001, LOC104249014, LOC104249024, LOC104249044, LOC104249057, LOC104249068, LOC104249305, LOC104249372, LOC104249379, LOC104249466, LOC104249543, LOC104249717,
LOC104249877, LOC104249913, LOC104249928, LOC104250046, LOC104250062, LOC104250094, LOC104250100, TRNAA-CGC, TRNAR-UCG, TRNAV-AAC, TRNAV-UAC, TRNAW-CCA

Regulon: LOC104245085 targets
